Organism: Vaccinium macrocarpon
Source: MapMan bin assignment (PLAZA 5.0)

Subunit alpha (3):
vmacro16297, vmacro22663, vmacro01206

Subunit beta (2):
vmacro19155, vmacro16738

MapMan bin: Cellular respiration > pyruvate oxidation > mitochondrial pyruvate dehydrogenase complex > component E1 heterodimer
Identifier: 2.2.1.1
Parent bin: Cellular respiration > pyruvate oxidation > mitochondrial pyruvate dehydrogenase complex
Child terms with annotated genes: Cellular respiration > pyruvate oxidation > mitochondrial pyruvate dehydrogenase complex > component E1 heterodimer > subunit alpha (3); Cellular respiration > pyruvate oxidation > mitochondrial pyruvate dehydrogenase complex > component E1 heterodimer > subunit beta (2)
